Lipid IV(A) biosynthesis in Sulfurimonas sediminis

Class: Glycolipid biosynthesis. Proteins placed by automatic annotation (unreviewed entries).

Sub-pathway: lipid IV(A) from (3R)-3-hydroxytetradecanoyl-[acyl-carrier-protein] and UDP-N-acetyl-alpha-D-glucosamine
Step 1 of 6: acyl-[acyl-carrier-protein]--UDP-N-acetylglucosamine O-acyltransferase (EC 2.3.1.129). Genes: lpxA (FJR45_07890, A0A7M1B2C0)
  a (3R)-hydroxyacyl-[ACP] + UDP-N-acetyl-alpha-D-glucosamine = a UDP-3-O-[(3R)-3-hydroxyacyl]-N-acetyl-alpha-D-glucosamine + holo-[ACP] [RHEA:67812]
Step 2 of 6: UDP-3-O-acyl-N-acetylglucosamine deacetylase (EC 3.5.1.108). Genes: lpxC (FJR45_03885, A0A7M1B0A4)
  a UDP-3-O-[(3R)-3-hydroxyacyl]-N-acetyl-alpha-D-glucosamine + H2O = a UDP-3-O-[(3R)-3-hydroxyacyl]-alpha-D-glucosamine + acetate [RHEA:67816]
Step 6 of 6: tetraacyldisaccharide 4'-kinase (EC 2.7.1.130). Genes: lpxK (FJR45_08000, A0A7M1B2E1)
  a lipid A disaccharide + ATP = a lipid IVA + ADP + H(+) [RHEA:67840]
